MapMan bin: DNA damage response > homologous recombination repair (HR) > Smc5-Smc6 complex > NSE5-NSE6 subcomplex > component NSE5
Species: Triticum turgidum
Database: MapMan bin assignment (PLAZA 5.0)
Identifier: 14.3.6.3.1
Parent bin: DNA damage response > homologous recombination repair (HR) > Smc5-Smc6 complex > NSE5-NSE6 subcomplex

Genes assigned to this bin (2):
- TRITD3Bv1G079420
- TRITD3Av1G071790
